Organism: Flexistipes sinusarabici DSM 4947. Proteins placed by automatic annotation (unreviewed entries).

Member: tRNA (guanine(46)-N(7))-methyltransferase (EC 2.1.1.33). Genes: trmB (Flexsi_2176, F8E5V7)
  guanosine(46) in tRNA + S-adenosyl-L-methionine = N(7)-methylguanosine(46) in tRNA + S-adenosyl-L-homocysteine [RHEA:42708]

Pathway: N(7)-methylguanine-tRNA biosynthesis (trna modification) in Flexistipes sinusarabici DSM 4947.
